Chorismate biosynthesis in Gluconobacter wancherniae NBRC 103581

Class: Metabolic intermediate biosynthesis. Proteins placed by automatic annotation (unreviewed entries).

Sub-pathway: chorismate from D-erythrose 4-phosphate and phosphoenolpyruvate
Step 2 of 7: 3-dehydroquinate synthase (EC 4.2.3.4); shikimate kinase (EC 2.7.1.71). Genes: aroK (GWA01_04390, A0A511AWU3)
  7-phospho-2-dehydro-3-deoxy-D-arabino-heptonate = 3-dehydroquinate + phosphate [RHEA:21968]
  shikimate + ATP = 3-phosphoshikimate + ADP + H(+) [RHEA:13121]
Step 3 of 7: 3-dehydroquinate dehydratase (EC 4.2.1.10). Genes: aroQ-2 (GWA01_02140, A0A511AWB3)
  3-dehydroquinate = 3-dehydroshikimate + H2O [RHEA:21096]
Step 4 of 7: shikimate dehydrogenase (NADP(+)) (EC 1.1.1.25). Genes: aroE (GWA01_05920, A0A511AYZ3), aroE (GWA01_24840, A0A511B2R5)
  shikimate + NADP(+) = 3-dehydroshikimate + NADPH + H(+) [RHEA:17737]
Step 6 of 7: 3-phosphoshikimate 1-carboxyvinyltransferase (EC 2.5.1.19). Genes: aroA (GWA01_00750, A0A511AVS7)
  3-phosphoshikimate + phosphoenolpyruvate = 5-O-(1-carboxyvinyl)-3-phosphoshikimate + phosphate [RHEA:21256]
Step 7 of 7: chorismate synthase (EC 4.2.3.5). Genes: aroC (GWA01_06220, A0A511AZ30)
  5-O-(1-carboxyvinyl)-3-phosphoshikimate = chorismate + phosphate [RHEA:21020]
